One subsystem of Shewanella_hanedai_NWS_MAG_00004_testmultiplegenomes (TheMEMOLab/SalmonMicrobialGenomeAtlas_SMGA), a genome-scale metabolic model of Shewanella hanedai: 106 reactions and 68 genes.
The model file names no subsystems; reactions are grouped by the subsystem or pathway that their identifiers have in BiGG, VMH, KEGG or MetaCyc, so a group may be only a fragment of its pathway.

1. trehalose transport via PEP Pyr PTS
   Trehalose [extracellular space] + Phosphoenolpyruvate [cytosol] <=> Pyruvate [cytosol] + Alpha,alpha'-Trehalose 6-phosphate [cytosol]
   Genes: Shewanella_hanedai_NWS_MAG_00004__testmultiplegenomes.RAST.CDS.637 or Shewanella_hanedai_NWS_MAG_00004__testmultiplegenomes.RAST.CDS.770

2. N Acetyl D glucosamine transport via PEP Pyr PTS
   N-Acetyl-D-glucosamine [extracellular space] + Phosphoenolpyruvate [cytosol] <=> Pyruvate [cytosol] + N-Acetyl-D-glucosamine 6-phosphate [cytosol]
   Genes: Shewanella_hanedai_NWS_MAG_00004__testmultiplegenomes.RAST.CDS.770 or Shewanella_hanedai_NWS_MAG_00004__testmultiplegenomes.RAST.CDS.637

3. arbutin transport via PEP Pyr PTS
   Arbutin [extracellular space] + Phosphoenolpyruvate [cytosol] <=> Pyruvate [cytosol] + Arbutin 6-phosphate [cytosol]
   Genes: Shewanella_hanedai_NWS_MAG_00004__testmultiplegenomes.RAST.CDS.637 or Shewanella_hanedai_NWS_MAG_00004__testmultiplegenomes.RAST.CDS.770

4. D fructose transport via PEP Pyr PTS
   D-Fructose [extracellular space] + Phosphoenolpyruvate [cytosol] <=> Pyruvate [cytosol] + D-Fructose 1-phosphate [cytosol]
   Genes: Shewanella_hanedai_NWS_MAG_00004__testmultiplegenomes.RAST.CDS.770 or Shewanella_hanedai_NWS_MAG_00004__testmultiplegenomes.RAST.CDS.637

5. Galactitol transport via PEP Pyr PTS
   Galactitol [extracellular space] + Phosphoenolpyruvate [cytosol] <=> Pyruvate [cytosol] + Galactitol 1-phosphate [cytosol]
   Genes: Shewanella_hanedai_NWS_MAG_00004__testmultiplegenomes.RAST.CDS.637 or Shewanella_hanedai_NWS_MAG_00004__testmultiplegenomes.RAST.CDS.770

6. D glucosamine transport via PEP Pyr PTS
   D-Glucosamine [extracellular space] + Phosphoenolpyruvate [cytosol] <=> Pyruvate [cytosol] + D-Glucosamine 6-phosphate [cytosol]
   Genes: Shewanella_hanedai_NWS_MAG_00004__testmultiplegenomes.RAST.CDS.637 or Shewanella_hanedai_NWS_MAG_00004__testmultiplegenomes.RAST.CDS.770

7. maltose transport via PEP Pyr PTS
   Maltose [extracellular space] + Phosphoenolpyruvate [cytosol] <=> Pyruvate [cytosol] + Maltose 6'-phosphate [cytosol]
   Genes: Shewanella_hanedai_NWS_MAG_00004__testmultiplegenomes.RAST.CDS.2150 or (Shewanella_hanedai_NWS_MAG_00004__testmultiplegenomes.RAST.CDS.770 or Shewanella_hanedai_NWS_MAG_00004__testmultiplegenomes.RAST.CDS.637)

8. D mannose transport via PEP Pyr PTS
   D-Mannose [extracellular space] + Phosphoenolpyruvate [cytosol] <=> Pyruvate [cytosol] + D-Mannose 6-phosphate [cytosol]
   Genes: Shewanella_hanedai_NWS_MAG_00004__testmultiplegenomes.RAST.CDS.770 or Shewanella_hanedai_NWS_MAG_00004__testmultiplegenomes.RAST.CDS.637

9. mannitol transport via PEP Pyr PTS
   D-Mannitol [extracellular space] + Phosphoenolpyruvate [cytosol] <=> Pyruvate [cytosol] + D-Mannitol 1-phosphate [cytosol]
   Genes: Shewanella_hanedai_NWS_MAG_00004__testmultiplegenomes.RAST.CDS.637 or Shewanella_hanedai_NWS_MAG_00004__testmultiplegenomes.RAST.CDS.770

10. salicin transport via PEP Pyr PTS
   Salicin [extracellular space] + Phosphoenolpyruvate [cytosol] <=> Pyruvate [cytosol] + salc6p [cytosol]
   Genes: Shewanella_hanedai_NWS_MAG_00004__testmultiplegenomes.RAST.CDS.770 or Shewanella_hanedai_NWS_MAG_00004__testmultiplegenomes.RAST.CDS.637

11. sucrose transport via PEP Pyr PTS
   Sucrose [extracellular space] + Phosphoenolpyruvate [cytosol] <=> Pyruvate [cytosol] + Sucrose 6-phosphate [cytosol]
   Genes: Shewanella_hanedai_NWS_MAG_00004__testmultiplegenomes.RAST.CDS.637 or Shewanella_hanedai_NWS_MAG_00004__testmultiplegenomes.RAST.CDS.770

12. D sorbitol transport via PEP Pyr PTS periplasm
   D-Sorbitol [extracellular space] + Phosphoenolpyruvate [cytosol] <=> Pyruvate [cytosol] + D-Sorbitol 6-phosphate [cytosol]
   Genes: Shewanella_hanedai_NWS_MAG_00004__testmultiplegenomes.RAST.CDS.770 or Shewanella_hanedai_NWS_MAG_00004__testmultiplegenomes.RAST.CDS.637

13. phosphate transporting ATPase, EC 3.6.3.27, 3.A.1.7.-, 7.3.2.1
   ATP [cytosol] + H2O [cytosol] + Phosphate [extracellular space] => H+ [cytosol] + ADP [cytosol] + 2 Phosphate [cytosol]
   Genes: (Shewanella_hanedai_NWS_MAG_00004__testmultiplegenomes.RAST.CDS.1426 or Shewanella_hanedai_NWS_MAG_00004__testmultiplegenomes.RAST.CDS.1339) or (Shewanella_hanedai_NWS_MAG_00004__testmultiplegenomes.RAST.CDS.312 or Shewanella_hanedai_NWS_MAG_00004__testmultiplegenomes.RAST.CDS.1427) or (Shewanella_hanedai_NWS_MAG_00004__testmultiplegenomes.RAST.CDS.310 or Shewanella_hanedai_NWS_MAG_00004__testmultiplegenomes.RAST.CDS.1429) or (Shewanella_hanedai_NWS_MAG_00004__testmultiplegenomes.RAST.CDS.1428 or Shewanella_hanedai_NWS_MAG_00004__testmultiplegenomes.RAST.CDS.311)

14. Heme transport via ABC system
   ATP [cytosol] + H2O [cytosol] + Protoheme [extracellular space] => H+ [cytosol] + ADP [cytosol] + Phosphate [cytosol] + Protoheme [cytosol]
   Genes: Shewanella_hanedai_NWS_MAG_00004__testmultiplegenomes.RAST.CDS.2168 or Shewanella_hanedai_NWS_MAG_00004__testmultiplegenomes.RAST.CDS.2169 or Shewanella_hanedai_NWS_MAG_00004__testmultiplegenomes.RAST.CDS.2167 or Shewanella_hanedai_NWS_MAG_00004__testmultiplegenomes.RAST.CDS.2170

15. zinc transport via ABC system, EC 3.A.1.15.-, 7.2.2.s
   ATP [cytosol] + H2O [cytosol] + Zinc [extracellular space] => H+ [cytosol] + ADP [cytosol] + Phosphate [cytosol] + Zinc [cytosol]
   Genes: Shewanella_hanedai_NWS_MAG_00004__testmultiplegenomes.RAST.CDS.1400 or Shewanella_hanedai_NWS_MAG_00004__testmultiplegenomes.RAST.CDS.1399

16. nonpolar amino acid transporting ATPase, EC 3.6.3.22
   ATP [cytosol] + H2O [cytosol] + L-Leucine [extracellular space] => H+ [cytosol] + ADP [cytosol] + Phosphate [cytosol] + L-Leucine [cytosol]
   Genes: Shewanella_hanedai_NWS_MAG_00004__testmultiplegenomes.RAST.CDS.1856

17. TRANS RXNBWI 115637cemaizeexpLEU
   H+ [extracellular space] + L-Leucine [extracellular space] <=> H+ [cytosol] + L-Leucine [cytosol]
   Genes: unknown gene

18. putrescine transport via ABC system, EC 3.6.3.31
   ATP [cytosol] + H2O [cytosol] + Putrescine [extracellular space] => H+ [cytosol] + ADP [cytosol] + Phosphate [cytosol] + Putrescine [cytosol]
   Genes: Shewanella_hanedai_NWS_MAG_00004__testmultiplegenomes.RAST.CDS.824 and Shewanella_hanedai_NWS_MAG_00004__testmultiplegenomes.RAST.CDS.823

19. Transport of putrescine extracellular
   H+ [extracellular space] + Putrescine [extracellular space] <=> H+ [cytosol] + Putrescine [cytosol]
   Genes: unknown gene

20. nonpolar amino acid transporting ATPase, EC 3.6.3.22
   ATP [cytosol] + H2O [cytosol] + L-Proline [extracellular space] => H+ [cytosol] + ADP [cytosol] + Phosphate [cytosol] + L-Proline [cytosol]
   Genes: Shewanella_hanedai_NWS_MAG_00004__testmultiplegenomes.RAST.CDS.1867 or Shewanella_hanedai_NWS_MAG_00004__testmultiplegenomes.RAST.CDS.1868 or Shewanella_hanedai_NWS_MAG_00004__testmultiplegenomes.RAST.CDS.1869

21. TRANS RXNBWI 115637cemaizeexpPRO
   H+ [extracellular space] + L-Proline [extracellular space] <=> H+ [cytosol] + L-Proline [cytosol]
   Genes: unknown gene

22. TRANS RXNAVI 26732cebrachyexpCPD 3609, EC 3.6.3.18, 3.6.3.19, 3.A.1.1.-
   ATP [cytosol] + H2O [cytosol] + Maltose [extracellular space] => H+ [cytosol] + ADP [cytosol] + Phosphate [cytosol] + Maltose [cytosol]
   Genes: Shewanella_hanedai_NWS_MAG_00004__testmultiplegenomes.RAST.CDS.2150

23. Glycine betaine transport via ABC system, EC 3.A.1.12.-
   ATP [cytosol] + H2O [cytosol] + Glycine betaine [extracellular space] => H+ [cytosol] + ADP [cytosol] + Phosphate [cytosol] + Glycine betaine [cytosol]
   Genes: Shewanella_hanedai_NWS_MAG_00004__testmultiplegenomes.RAST.CDS.1869 or Shewanella_hanedai_NWS_MAG_00004__testmultiplegenomes.RAST.CDS.1867 or Shewanella_hanedai_NWS_MAG_00004__testmultiplegenomes.RAST.CDS.1868

24. Glycine betaine transport via proton symport reversible, EC 2.A.1.6.-
   Glycine betaine [extracellular space] + H+ [extracellular space] <=> H+ [cytosol] + Glycine betaine [cytosol]
   Genes: Shewanella_hanedai_NWS_MAG_00004__testmultiplegenomes.RAST.CDS.667 or Shewanella_hanedai_NWS_MAG_00004__testmultiplegenomes.RAST.CDS.1064

25. Vitamin ABC transport
   ATP [cytosol] + H2O [cytosol] + cbl3 [extracellular space] => H+ [cytosol] + ADP [cytosol] + Phosphate [cytosol] + cbl3 [cytosol]
   Genes: (Shewanella_hanedai_NWS_MAG_00004__testmultiplegenomes.RAST.CDS.379 or Shewanella_hanedai_NWS_MAG_00004__testmultiplegenomes.RAST.CDS.367) or Shewanella_hanedai_NWS_MAG_00004__testmultiplegenomes.RAST.CDS.1345

26. ATP phosphohydrolase ferric ion transporting, EC 3.6.3.30, 7.2.2.e
   ATP [cytosol] + H2O [cytosol] + Iron (Fe3+) [extracellular space] => H+ [cytosol] + ADP [cytosol] + Phosphate [cytosol] + Iron (Fe3+) [cytosol]
   Genes: unknown gene

27. TRANS RXNBWI 115572cemaizeexpGUANOSINE
   Guanosine [extracellular space] + H+ [extracellular space] => H+ [cytosol] + Guanosine [cytosol]
   Genes: unknown gene

28. Transport of deoxycytidine extracellular
   Deoxycytidine [extracellular space] + H+ [extracellular space] <=> H+ [cytosol] + Deoxycytidine [cytosol]
   Genes: Shewanella_hanedai_NWS_MAG_00004__testmultiplegenomes.RAST.CDS.548 or Shewanella_hanedai_NWS_MAG_00004__testmultiplegenomes.RAST.CDS.1540

29. TRANS RXN 187ce, EC 1.A.1.-.-
   Potassium [extracellular space] <=> Potassium [cytosol]
   Genes: Shewanella_hanedai_NWS_MAG_00004__testmultiplegenomes.RAST.CDS.1518 or Shewanella_hanedai_NWS_MAG_00004__testmultiplegenomes.RAST.CDS.920

30. TRANS RXNBWI 115525cemaizeexpNA plus
   2 H+ [cytosol] + Sodium [extracellular space] <=> 2 H+ [extracellular space] + Sodium [cytosol]
   Genes: Shewanella_hanedai_NWS_MAG_00004__testmultiplegenomes.RAST.CDS.599 or Shewanella_hanedai_NWS_MAG_00004__testmultiplegenomes.RAST.CDS.79 or Shewanella_hanedai_NWS_MAG_00004__testmultiplegenomes.RAST.CDS.79 or (Shewanella_hanedai_NWS_MAG_00004__testmultiplegenomes.RAST.CDS.1460 or Shewanella_hanedai_NWS_MAG_00004__testmultiplegenomes.RAST.CDS.2439) or (Shewanella_hanedai_NWS_MAG_00004__testmultiplegenomes.RAST.CDS.1460 or Shewanella_hanedai_NWS_MAG_00004__testmultiplegenomes.RAST.CDS.2439) or Shewanella_hanedai_NWS_MAG_00004__testmultiplegenomes.RAST.CDS.1439 or Shewanella_hanedai_NWS_MAG_00004__testmultiplegenomes.RAST.CDS.2169 or Shewanella_hanedai_NWS_MAG_00004__testmultiplegenomes.RAST.CDS.2167 or Shewanella_hanedai_NWS_MAG_00004__testmultiplegenomes.RAST.CDS.2170 or Shewanella_hanedai_NWS_MAG_00004__testmultiplegenomes.RAST.CDS.2168 or Shewanella_hanedai_NWS_MAG_00004__testmultiplegenomes.RAST.CDS.1480

31. TRANS RXNBWI 115637cemaizeexpL ASPARTATE
   L-Aspartate [extracellular space] + H+ [extracellular space] <=> H+ [cytosol] + L-Aspartate [cytosol]
   Genes: unknown gene

32. D glucose transport via PEP Pyr PTS
   D-Glucose [extracellular space] + Phosphoenolpyruvate [cytosol] => Pyruvate [cytosol] + D-Glucose 6-phosphate [cytosol]
   Genes: (Shewanella_hanedai_NWS_MAG_00004__testmultiplegenomes.RAST.CDS.770 or Shewanella_hanedai_NWS_MAG_00004__testmultiplegenomes.RAST.CDS.637) or (Shewanella_hanedai_NWS_MAG_00004__testmultiplegenomes.RAST.CDS.638 or Shewanella_hanedai_NWS_MAG_00004__testmultiplegenomes.RAST.CDS.770) or (Shewanella_hanedai_NWS_MAG_00004__testmultiplegenomes.RAST.CDS.770 or Shewanella_hanedai_NWS_MAG_00004__testmultiplegenomes.RAST.CDS.636)

33. TRANS RXNBWI 115637cemaizeexpILE
   H+ [extracellular space] + L-Isoleucine [extracellular space] <=> H+ [cytosol] + L-Isoleucine [cytosol]
   Genes: unknown gene

34. folate transport via proton simport
   Folate [extracellular space] + H+ [extracellular space] <=> H+ [cytosol] + Folate [cytosol]
   Genes: unknown gene

35. TRANS RXNBWI 115637cemaizeexpHIS
   H+ [extracellular space] + L-Histidine [extracellular space] <=> H+ [cytosol] + L-Histidine [cytosol]
   Genes: unknown gene

36. TRANS RXNBWI 115637cemaizeexpTHR
   H+ [extracellular space] + L-Threonine [extracellular space] <=> H+ [cytosol] + L-Threonine [cytosol]
   Genes: unknown gene

37. TRANS RXNBWI 115637cemaizeexpTYR, EC 2.A.3.1.-
   H+ [extracellular space] + L-Tyrosine [extracellular space] <=> H+ [cytosol] + L-Tyrosine [cytosol]
   Genes: Shewanella_hanedai_NWS_MAG_00004__testmultiplegenomes.RAST.CDS.149

38. TRANS RXNBWI 115637cemaizeexpARG
   L-Arginine [extracellular space] + H+ [extracellular space] <=> H+ [cytosol] + L-Arginine [cytosol]
   Genes: unknown gene

39. L lysine transport out via proton antiport reversible
   H+ [extracellular space] + L-Lysine [cytosol] <=> H+ [cytosol] + L-Lysine [extracellular space]
   Genes: Shewanella_hanedai_NWS_MAG_00004__testmultiplegenomes.RAST.CDS.2201 or Shewanella_hanedai_NWS_MAG_00004__testmultiplegenomes.RAST.CDS.1600 or Shewanella_hanedai_NWS_MAG_00004__testmultiplegenomes.RAST.CDS.1944

40. TRANS RXNBWI 115637cemaizeexpPHE, EC 2.A.3.1.-
   H+ [extracellular space] + L-Phenylalanine [extracellular space] <=> H+ [cytosol] + L-Phenylalanine [cytosol]
   Genes: unknown gene

41. TRANS RXNBWI 115637cemaizeexpSER, EC 2.A.42.-.-
   H+ [extracellular space] + L-Serine [extracellular space] <=> H+ [cytosol] + L-Serine [cytosol]
   Genes: unknown gene

42. Pantothenate reversible transport via proton symport
   H+ [extracellular space] + pnto_R [extracellular space] <=> H+ [cytosol] + pnto_R [cytosol]
   Genes: unknown gene

43. Nicotinate transport Plasma membrane
   Nicotinate [extracellular space] <=> Nicotinate [cytosol]
   Genes: unknown gene

44. Inorganic phosphate transporter, EC 2.A.20.-.-
   H+ [cytosol] + Phosphate [cytosol] => H+ [extracellular space] + Phosphate [extracellular space]
   Genes: Shewanella_hanedai_NWS_MAG_00004__testmultiplegenomes.RAST.CDS.1024

45. TRANS RXNBWI 115401cemaizeexpOH
   H2O [extracellular space] <=> H2O [cytosol]
   Genes: unknown gene

46. TRANS RXN 173ce
   Ammonium [extracellular space] <=> Ammonium [cytosol]
   Genes: Shewanella_hanedai_NWS_MAG_00004__testmultiplegenomes.RAST.CDS.163

47. CO2 transporter via diffusion
   CO2 [extracellular space] <=> CO2 [cytosol]
   Genes: unknown gene

48. TRANS RXNAVI 26568ce
   O2 [extracellular space] => O2 [cytosol]
   Genes: unknown gene

49. acetate reversible transport via proton symport, EC 2.A.1.13.-
   Acetate [extracellular space] + H+ [extracellular space] <=> H+ [cytosol] + Acetate [cytosol]
   Genes: Shewanella_hanedai_NWS_MAG_00004__testmultiplegenomes.RAST.CDS.2031

50. TRANS RXNBWI 115637cemaizeexpL ALPHA ALANINE
   L-Alanine [extracellular space] + H+ [extracellular space] <=> H+ [cytosol] + L-Alanine [cytosol]
   Genes: unknown gene

51. TRANS RXNBWI 115637cemaizeexpASN
   L-Asparagine [extracellular space] + H+ [extracellular space] <=> H+ [cytosol] + L-Asparagine [cytosol]
   Genes: unknown gene

52. calcium transport inout via proton antiporter, EC 2.A.19.-.-
   H+ [extracellular space] + Calcium [cytosol] <=> H+ [cytosol] + Calcium [extracellular space]
   Genes: Shewanella_hanedai_NWS_MAG_00004__testmultiplegenomes.RAST.CDS.2410 or Shewanella_hanedai_NWS_MAG_00004__testmultiplegenomes.RAST.CDS.426

53. chorismate transport inout via proton symport
   Chorismate [extracellular space] + H+ [extracellular space] => H+ [cytosol] + Chorismate [cytosol]
   Genes: unknown gene

54. TRANS RXN 199ce
   Cytosine [extracellular space] + H+ [extracellular space] => H+ [cytosol] + Cytosine [cytosol]
   Genes: unknown gene

55. Transport of dicarboxylates extracellular, EC 2.A.56.-.-
   Fumarate [extracellular space] + H+ [extracellular space] <=> H+ [cytosol] + Fumarate [cytosol]
   Genes: Shewanella_hanedai_NWS_MAG_00004__testmultiplegenomes.RAST.CDS.1610

56. TRANS RXNBWI 115637cemaizeexpGLY, EC 2.A.3.1.-
   Glycine [extracellular space] + H+ [extracellular space] <=> H+ [cytosol] + Glycine [cytosol]
   Genes: unknown gene

57. ATP phosphohydrolase disaccharide importing, EC 3.6.3.18
   ATP [cytosol] + H2O [cytosol] + Maltotriose [extracellular space] => H+ [cytosol] + ADP [cytosol] + Phosphate [cytosol] + Maltotriose [cytosol]
   Genes: Shewanella_hanedai_NWS_MAG_00004__testmultiplegenomes.RAST.CDS.2150

58. manganese transport in via proton symport, EC 2.A.55.-.-
   H+ [extracellular space] + Manganese [extracellular space] => H+ [cytosol] + Manganese [cytosol]
   Genes: Shewanella_hanedai_NWS_MAG_00004__testmultiplegenomes.RAST.CDS.2464

59. riboflavin transport in via proton symport
   H+ [extracellular space] + Riboflavin [extracellular space] <=> H+ [cytosol] + Riboflavin [cytosol]
   Genes: unknown gene

60. sulfate transport in via proton symport, EC 2.A.53.-.-
   H+ [extracellular space] + Sulfate [extracellular space] <=> H+ [cytosol] + Sulfate [cytosol]
   Genes: Shewanella_hanedai_NWS_MAG_00004__testmultiplegenomes.RAST.CDS.507

61. Transport of succinate extracellular, EC 2.A.56.-.-
   H+ [extracellular space] + Succinate [extracellular space] <=> H+ [cytosol] + Succinate [cytosol]
   Genes: Shewanella_hanedai_NWS_MAG_00004__testmultiplegenomes.RAST.CDS.2031 or Shewanella_hanedai_NWS_MAG_00004__testmultiplegenomes.RAST.CDS.1610

62. TRANS RXNBWI 115637cemaizeexpTRP, EC 2.A.3.1.-
   H+ [extracellular space] + L-Tryptophan [extracellular space] <=> H+ [cytosol] + L-Tryptophan [cytosol]
   Genes: Shewanella_hanedai_NWS_MAG_00004__testmultiplegenomes.RAST.CDS.320

63. TRANS RXNAVI 27988cebrachyexpUMP
   H+ [extracellular space] + UMP [extracellular space] => H+ [cytosol] + UMP [cytosol]
   Genes: unknown gene

64. TRANS RXNBWI 115637cemaizeexpVAL
   H+ [extracellular space] + L-Valine [extracellular space] <=> H+ [cytosol] + L-Valine [cytosol]
   Genes: unknown gene

65. Adenosylcobalamin transport via ABC system periplasm, EC 3.6.3.33
   ATP [cytosol] + H2O [cytosol] + Adenosylcobalamin [extracellular space] => H+ [cytosol] + ADP [cytosol] + Phosphate [cytosol] + Adenosylcobalamin [cytosol]
   Genes: (Shewanella_hanedai_NWS_MAG_00004__testmultiplegenomes.RAST.CDS.379 or Shewanella_hanedai_NWS_MAG_00004__testmultiplegenomes.RAST.CDS.367) or Shewanella_hanedai_NWS_MAG_00004__testmultiplegenomes.RAST.CDS.1345

66. ABC 5 RXNcp, EC 3.6.3.33
   ATP [cytosol] + H2O [cytosol] + Cob(I)alamin [extracellular space] => H+ [cytosol] + ADP [cytosol] + Phosphate [cytosol] + Cob(I)alamin [cytosol]
   Genes: (Shewanella_hanedai_NWS_MAG_00004__testmultiplegenomes.RAST.CDS.379 or Shewanella_hanedai_NWS_MAG_00004__testmultiplegenomes.RAST.CDS.367) or Shewanella_hanedai_NWS_MAG_00004__testmultiplegenomes.RAST.CDS.1345

67. TRANS RXN 99cp
   Choline [extracellular space] + H+ [extracellular space] <=> H+ [cytosol] + Choline [cytosol]
   Genes: Shewanella_hanedai_NWS_MAG_00004__testmultiplegenomes.RAST.CDS.308 or (Shewanella_hanedai_NWS_MAG_00004__testmultiplegenomes.RAST.CDS.667 or Shewanella_hanedai_NWS_MAG_00004__testmultiplegenomes.RAST.CDS.1064)

68. Chlorideproton antiport
   H+ [cytosol] + 2 Chloride [extracellular space] => H+ [extracellular space] + 2 Chloride [cytosol]
   Genes: unknown gene

69. cobalt Co plus 2 transport via diffusion extracellular to periplasm
   Co2+ [cytosol] <=> Co2+ [extracellular space]
   Genes: Shewanella_hanedai_NWS_MAG_00004__testmultiplegenomes.RAST.CDS.1016

70. L carnitine outward transport H plus antiport
   L-Carnitine [extracellular space] + H+ [extracellular space] <=> H+ [cytosol] + L-Carnitine [cytosol]
   Genes: Shewanella_hanedai_NWS_MAG_00004__testmultiplegenomes.RAST.CDS.1064 or Shewanella_hanedai_NWS_MAG_00004__testmultiplegenomes.RAST.CDS.667

71. cytochrome oxidase bd menaquinol 8 2 protons periplasm
   2 H+ [cytosol] + 0.5 O2 [cytosol] + Menaquinol 8 [cytosol] => H2O [cytosol] + 2 H+ [extracellular space] + Menaquinone 8 [cytosol]
   Genes: Shewanella_hanedai_NWS_MAG_00004__testmultiplegenomes.RAST.CDS.1881 or Shewanella_hanedai_NWS_MAG_00004__testmultiplegenomes.RAST.CDS.184 or Shewanella_hanedai_NWS_MAG_00004__testmultiplegenomes.RAST.CDS.185

72. M diaminopimelic acid ABC transport periplasm, EC 7.4.2.-
   ATP [cytosol] + H2O [cytosol] + 26dap_M [extracellular space] => H+ [cytosol] + ADP [cytosol] + Phosphate [cytosol] + 26dap_M [cytosol]
   Genes: unknown gene

73. Fatty acid dodecanoate transport via facilitated irreversible diffusion extracellular to periplasm
   Dodecanoate (n-C12:0) [extracellular space] => Dodecanoate (n-C12:0) [cytosol]
   Genes: unknown gene

74. iron II transport via diffusion extracellular to periplasm
   Fe2+ [cytosol] <=> Fe2+ [extracellular space]
   Genes: Shewanella_hanedai_NWS_MAG_00004__testmultiplegenomes.RAST.CDS.2673

75. hydrogen transport via diffusion extracellular to periplasm
   Hydrogen [cytosol] <=> Hydrogen [extracellular space]
   Genes: unknown gene

76. maltohexaose transport via ABC system periplasm
   ATP [cytosol] + H2O [cytosol] + Maltohexaose [extracellular space] => H+ [cytosol] + ADP [cytosol] + Phosphate [cytosol] + Maltohexaose [cytosol]
   Genes: Shewanella_hanedai_NWS_MAG_00004__testmultiplegenomes.RAST.CDS.2150

77. Thiamine transporter
   H+ [extracellular space] + Thiamin [extracellular space] <=> H+ [cytosol] + Thiamin [cytosol]
   Genes: unknown gene

78. TRANS RXNBWI 115637cemaizeexpMET
   H+ [extracellular space] + L-Methionine [extracellular space] <=> H+ [cytosol] + L-Methionine [cytosol]
   Genes: unknown gene

79. TRANS RXNBWI 115637cemaizeexpGLN
   L-Glutamine [extracellular space] + H+ [extracellular space] <=> H+ [cytosol] + L-Glutamine [cytosol]
   Genes: unknown gene

80. TRANS RXNAVI 26378cebrachyexpTTP
   DTTP [extracellular space] => DTTP [cytosol]
   Genes: unknown gene

81. TRANS RXNBWI 115637cemaizeexpCYS
   L-Cysteine [extracellular space] + H+ [extracellular space] <=> H+ [cytosol] + L-Cysteine [cytosol]
   Genes: unknown gene

82. Biotin uptake
   Biotin [extracellular space] + H+ [extracellular space] <=> H+ [cytosol] + Biotin [cytosol]
   Genes: unknown gene

83. S adenosylmethionine permease SAM3
   S-Adenosyl-L-methionine [extracellular space] + H+ [extracellular space] <=> H+ [cytosol] + S-Adenosyl-L-methionine [cytosol]
   Genes: unknown gene

84. cytochrome c oxidase H plus e 2, EC 1.9.3.1
   6 H+ [cytosol] + 0.5 O2 [cytosol] + 2 Ferrocytochrome c-553 [cytosol] => H2O [cytosol] + 4 H+ [extracellular space] + 2 Ferricytochrome c-553 [cytosol]
   Genes: Shewanella_hanedai_NWS_MAG_00004__testmultiplegenomes.RAST.CDS.328 and Shewanella_hanedai_NWS_MAG_00004__testmultiplegenomes.RAST.CDS.325 and Shewanella_hanedai_NWS_MAG_00004__testmultiplegenomes.RAST.CDS.326

85. cytochrome oxidase bo3 ubiquinol 8 25 protons
   2.5 H+ [cytosol] + 0.5 O2 [cytosol] + Ubiquinol-8 [cytosol] => H2O [cytosol] + 2.5 H+ [extracellular space] + Ubiquinone-8 [cytosol]
   Genes: (Shewanella_hanedai_NWS_MAG_00004__testmultiplegenomes.RAST.CDS.185 and Shewanella_hanedai_NWS_MAG_00004__testmultiplegenomes.RAST.CDS.184) or Shewanella_hanedai_NWS_MAG_00004__testmultiplegenomes.RAST.CDS.1881

86. formate dehydrogenase quinone 8 2 protons, EC 1.2.2.1
   3 H+ [cytosol] + Formate [cytosol] + Ubiquinone-8 [cytosol] => 2 H+ [extracellular space] + CO2 [cytosol] + Ubiquinol-8 [cytosol]
   Genes: Shewanella_hanedai_NWS_MAG_00004__testmultiplegenomes.RAST.CDS.736 or Shewanella_hanedai_NWS_MAG_00004__testmultiplegenomes.RAST.CDS.1969

87. Octadecanoate transport via proton symport
   H+ [extracellular space] + Octadecanoate (n-C18:0) [extracellular space] <=> H+ [cytosol] + Octadecanoate (n-C18:0) [cytosol]
   Genes: Shewanella_hanedai_NWS_MAG_00004__testmultiplegenomes.RAST.CDS.1488

88. Hexadecanoate transport via proton symport
   H+ [extracellular space] + Hexadecanoate (n-C16:0) [extracellular space] <=> H+ [cytosol] + Hexadecanoate (n-C16:0) [cytosol]
   Genes: Shewanella_hanedai_NWS_MAG_00004__testmultiplegenomes.RAST.CDS.1488

89. Tetradecanoate transport via proton symport
   H+ [extracellular space] + Tetradecanoate (n-C14:0) [extracellular space] <=> H+ [cytosol] + Tetradecanoate (n-C14:0) [cytosol]
   Genes: Shewanella_hanedai_NWS_MAG_00004__testmultiplegenomes.RAST.CDS.1488

90. Methane Transport
   Methane [extracellular space] <=> Methane [cytosol]
   Genes: unknown gene

91. Copper transport via ABC system
   ATP [cytosol] + H2O [cytosol] + Copper [extracellular space] => H+ [cytosol] + ADP [cytosol] + Phosphate [cytosol] + Copper [cytosol]
   Genes: unknown gene

92. Methanol diffusion
   Methanol [extracellular space] <=> Methanol [cytosol]
   Genes: unknown gene

93. CoA transporter
   CoA [extracellular space] => CoA [cytosol]
   Genes: unknown gene

94. phosphate ABC transporter permease protein
   H+ [cytosol] + Diphosphate [cytosol] => H+ [extracellular space] + Diphosphate [extracellular space]
   Genes: Shewanella_hanedai_NWS_MAG_00004__testmultiplegenomes.RAST.CDS.1024

95. TRANS RXNAVI 26378cebrachyexpDATP
   DATP [extracellular space] => DATP [cytosol]
   Genes: unknown gene

96. TRANS RXNAVI 26378cebrachyexpDGTP
   DGTP [extracellular space] => DGTP [cytosol]
   Genes: unknown gene

97. Pyridoxal transport
   Pyridoxal [extracellular space] <=> Pyridoxal [cytosol]
   Genes: unknown gene

98. NADP transporter
   NADP+ [extracellular space] => NADP+ [cytosol]
   Genes: unknown gene

99. spermidine transport via ABC system, EC 3.6.3.31
   ATP [cytosol] + H2O [cytosol] + Spermidine [extracellular space] => H+ [cytosol] + ADP [cytosol] + Phosphate [cytosol] + Spermidine [cytosol]
   Genes: Shewanella_hanedai_NWS_MAG_00004__testmultiplegenomes.RAST.CDS.823 and Shewanella_hanedai_NWS_MAG_00004__testmultiplegenomes.RAST.CDS.824

100. spermidine transport in via proton antiport
   H+ [extracellular space] + Spermidine [cytosol] <=> H+ [cytosol] + Spermidine [extracellular space]
   Genes: unknown gene

101. TRANS RXNBWI 115637cemaizeexpGLT
   H+ [cytosol] + L-Glutamate [cytosol] => L-Glutamate [extracellular space] + H+ [extracellular space]
   Genes: unknown gene

102. Na plus glutamate symport
   L-Glutamate [extracellular space] + Sodium [extracellular space] <=> L-Glutamate [cytosol] + Sodium [cytosol]
   Genes: Shewanella_hanedai_NWS_MAG_00004__testmultiplegenomes.RAST.CDS.1920 or Shewanella_hanedai_NWS_MAG_00004__testmultiplegenomes.RAST.CDS.709 or Shewanella_hanedai_NWS_MAG_00004__testmultiplegenomes.RAST.CDS.708

103. TRANS RXN 141ce, EC 1.A.35.-.-
   Magnesium [cytosol] <=> Magnesium [extracellular space]
   Genes: Shewanella_hanedai_NWS_MAG_00004__testmultiplegenomes.RAST.CDS.1016

104. Mg2 plus importing ATPase, EC 3.6.3.2, 7.2.2.m
   ATP [cytosol] + H2O [cytosol] + Magnesium [extracellular space] => H+ [cytosol] + ADP [cytosol] + Phosphate [cytosol] + Magnesium [cytosol]
   Genes: unknown gene

105. cytochrome c reductase menaquinol 2 protons
   Menaquinol 8 [cytosol] + 2 cytcox [cytosol] => 2 H+ [extracellular space] + Menaquinone 8 [cytosol] + 2 cytcr [cytosol]
   Genes: unknown gene

106. cytochrome c oxidase 2 protons translocated
   6 H+ [cytosol] + 0.5 O2 [cytosol] + cytcr [cytosol] => H2O [cytosol] + 4 H+ [extracellular space] + cytcox [cytosol]
   Genes: unknown gene

Subsystem: Transport